Pathway: Sulfur metabolism - Spironucleus salmonicida
KEGG pathway ssao00920
Organism: Spironucleus salmonicida (Eukaryotes > Protists > Metamonada > Diplomonads)
Derived from the reference map by orthology, which does not show that the pathway is active here.
Only part of this genome's gene assignments is listed here.
Class: Metabolism > Energy metabolism

Cysteine biosynthesis, serine => cysteine (module M00021, complete in this genome)
1. L-Serine => O-Acetyl-L-serine. L-Serine + Acetyl-CoA <=> O-Acetyl-L-serine + CoA (R00586, EC 2.3.1.30). Catalysed by serine O-acetyltransferase: SS50377_25668 (94299691).
2. O-Acetyl-L-serine + Hydrogen sulfide => L-Cysteine. O-Acetyl-L-serine + Hydrogen sulfide <=> L-Cysteine + Acetate (R00897, EC 2.5.1.47). Catalysed by cysteine synthase: SS50377_22015 (94296038), SS50377_22019 (94296042), SS50377_24310 (94298333), SS50377_24898 (94298921).

Further reactions
Thiosulfate => Sulfite. Thiosulfate + Cyanide ion <=> Sulfite + Thiocyanate (R01931, EC 2.8.1.1). Catalysed by thiosulfate/3-mercaptopyruvate sulfurtransferase: SS50377_23485 (94297508), SS50377_24681 (94298704).

Modules complete in this genome
Cysteine biosynthesis, serine => cysteine (M00021)
